Biotin biosynthesis in Frondihabitans PAMC 28766 SR6

Genome GCF_001577365.1 (Actinomycetota); 3 of 8 orthologous groups present.

- UbiE, Ubiquinone/menaquinone biosynthesis C-methylase UbiE/MenG (COG2226): AX769_RS05865 (WP_082763521.1, 202 aa), AX769_RS07970 (WP_066277950.1, 257 aa), AX769_RS09985 (WP_066278752.1, 269 aa), AX769_RS12425 (WP_204249210.1, 214 aa), AX769_RS12485 (WP_066279778.1, 262 aa), AX769_RS16485 (WP_066281548.1, 252 aa), AX769_RS17660 (WP_066281931.1, 242 aa), AX769_RS19165 (WP_066282341.1, 242 aa)
- CypX, Cytochrome P450 (COG2124; EC 1.14.14.46): AX769_RS00655 (WP_157887366.1, 485 aa)
- BirA2, Biotin-protein ligase (COG0340; EC 6.3.4.15): AX769_RS18210 (WP_066282079.1, 267 aa)
Not found in this genome: BioW (COG1424), BioF (COG0156), BioA (COG0161), BioD (COG0132), BioB (COG0502)
